Tetrahydrofolate interconversion in Glossina brevipalpis

Class: One-carbon metabolism. Proteins placed by automatic annotation (unreviewed entries).

Member: glycine hydroxymethyltransferase (EC 2.1.2.1). Genes: GBRI029923 (A0A1A9WRX2)
  (6R)-5,10-methylene-5,6,7,8-tetrahydrofolate + glycine + H2O = (6S)-5,6,7,8-tetrahydrofolate + L-serine [RHEA:15481]
Member: formate--tetrahydrofolate ligase (EC 6.3.4.3). Genes: GBRI005305 (A0A1A9W3R8), GBRI014135 (A0A1A9WC72)
  (6S)-5,6,7,8-tetrahydrofolate + formate + ATP = (6R)-10-formyltetrahydrofolate + ADP + phosphate [RHEA:20221]
Member: methenyltetrahydrofolate cyclohydrolase (EC 3.5.4.9); formate--tetrahydrofolate ligase (EC 6.3.4.3). Genes: GBRI019337 (A0A1A9WGX4)
  (6R)-5,10-methenyltetrahydrofolate + H2O = (6R)-10-formyltetrahydrofolate + H(+) [RHEA:23700]
  (6S)-5,6,7,8-tetrahydrofolate + formate + ATP = (6R)-10-formyltetrahydrofolate + ADP + phosphate [RHEA:20221]
Other members. Genes: GBRI003376 (A0A1A9W1W7), GBRI005900 (A0A1A9W4E9), GBRI033874 (A0A1A9WVD7)
